Regulon: Kaladp0018s0047 targets
Species: Kalanchoe laxiflora
Database: PlantRegMap
Method: promoter scan with the factor's binding motif, no further support

Genes with the motif in their promoter (1425):
Kaladp0001s0015, Kaladp0001s0023, Kaladp0001s0029, Kaladp0001s0101, Kaladp0001s0107, Kaladp0001s0160, Kaladp0001s0195, Kaladp0001s0219, Kaladp0001s0228, Kaladp0001s0244, Kaladp0002s0043, Kaladp0002s0050, Kaladp0002s0060, Kaladp0002s0062, Kaladp0002s0077, Kaladp0002s0082, Kaladp0002s0088, Kaladp0002s0099, Kaladp0003s0015, Kaladp0003s0020, Kaladp0003s0039, Kaladp0003s0043, Kaladp0003s0146, Kaladp0003s0166, Kaladp0005s0028,
Kaladp0005s0034, Kaladp0005s0061, Kaladp0006s0037, Kaladp0006s0045, Kaladp0006s0050, Kaladp0006s0060, Kaladp0006s0072, Kaladp0006s0073, Kaladp0006s0090, Kaladp0006s0095, Kaladp0006s0121, Kaladp0007s0014, Kaladp0007s0043, Kaladp0007s0044, Kaladp0007s0045, Kaladp0007s0058, Kaladp0007s0062, Kaladp0007s0086, Kaladp0008s0047, Kaladp0008s0056, Kaladp0008s0073, Kaladp0008s0084, Kaladp0008s0086, Kaladp0008s0154, Kaladp0008s0160,
Kaladp0008s0167, Kaladp0008s0197, Kaladp0008s0220, Kaladp0008s0234, Kaladp0008s0243, Kaladp0008s0267, Kaladp0008s0277, Kaladp0008s0282, Kaladp0008s0311, Kaladp0008s0327, Kaladp0008s0328, Kaladp0008s0340, Kaladp0008s0387, Kaladp0008s0389, Kaladp0008s0390, Kaladp0008s0406, Kaladp0008s0408, Kaladp0008s0427, Kaladp0008s0463, Kaladp0008s0472, Kaladp0008s0478, Kaladp0008s0518, Kaladp0008s0519, Kaladp0008s0571, Kaladp0008s0582,
Kaladp0008s0609, Kaladp0008s0663, Kaladp0008s0697, Kaladp0008s0740, Kaladp0008s0744, Kaladp0008s0803, Kaladp0008s0815, Kaladp0008s0833, Kaladp0008s0873, Kaladp0008s0917, Kaladp0009s0011, Kaladp0009s0037, Kaladp0009s0050, Kaladp0010s0009, Kaladp0010s0017, Kaladp0010s0031, Kaladp0010s0035, Kaladp0010s0036, Kaladp0010s0053, Kaladp0010s0054, Kaladp0010s0161, Kaladp0010s0175, Kaladp0010s0207, Kaladp0010s0211, Kaladp0010s0217,
Kaladp0011s0021, Kaladp0011s0030, Kaladp0011s0052, Kaladp0011s0055, Kaladp0011s0058, Kaladp0011s0094, Kaladp0011s0097, Kaladp0011s0158, Kaladp0011s0180, Kaladp0011s0208, Kaladp0011s0220, Kaladp0011s0230, Kaladp0011s0266, Kaladp0011s0274, Kaladp0011s0336, Kaladp0011s0373, Kaladp0011s0405, Kaladp0011s0449, Kaladp0011s0542, Kaladp0011s0566, Kaladp0011s0631, Kaladp0011s0642, Kaladp0011s0664, Kaladp0011s0666, Kaladp0011s0709,
Kaladp0011s0788, Kaladp0011s0789, Kaladp0011s0802, Kaladp0011s0809, Kaladp0011s0881, Kaladp0011s0899, Kaladp0011s0912, Kaladp0011s0923, Kaladp0011s0966, Kaladp0011s0990, Kaladp0011s0992, Kaladp0011s1035, Kaladp0011s1059, Kaladp0011s1067, Kaladp0011s1087, Kaladp0011s1145, Kaladp0011s1164, Kaladp0011s1187, Kaladp0011s1205, Kaladp0011s1216, Kaladp0011s1296, Kaladp0011s1349, Kaladp0011s1353, Kaladp0011s1365, Kaladp0012s0024,
Kaladp0012s0030, Kaladp0012s0035, Kaladp0012s0053, Kaladp0012s0056, Kaladp0012s0067, Kaladp0014s0005, Kaladp0014s0010, Kaladp0014s0024, Kaladp0014s0036, Kaladp0015s0031, Kaladp0015s0045, Kaladp0015s0046, Kaladp0015s0060, Kaladp0015s0064, Kaladp0015s0076, Kaladp0015s0149, Kaladp0015s0164, Kaladp0015s0201, Kaladp0016s0003, Kaladp0016s0009, Kaladp0016s0011, Kaladp0016s0017, Kaladp0016s0019, Kaladp0016s0061, Kaladp0016s0064,
Kaladp0016s0082, Kaladp0016s0141, Kaladp0016s0168, Kaladp0016s0191, Kaladp0016s0196, Kaladp0016s0268, Kaladp0016s0277, Kaladp0016s0309, Kaladp0016s0324, Kaladp0016s0392, Kaladp0016s0397, Kaladp0017s0022, Kaladp0017s0036, Kaladp0018s0022, Kaladp0018s0050, Kaladp0018s0063, Kaladp0018s0123, Kaladp0018s0135, Kaladp0018s0136, Kaladp0018s0165, Kaladp0018s0169, Kaladp0018s0221, Kaladp0018s0232, Kaladp0018s0264, Kaladp0018s0273,
Kaladp0018s0290, Kaladp0018s0292, Kaladp0018s0293, Kaladp0019s0057, Kaladp0019s0068, Kaladp0019s0086, Kaladp0019s0095, Kaladp0019s0126, Kaladp0019s0134, Kaladp0020s0010, Kaladp0020s0022, Kaladp0020s0046, Kaladp0020s0052, Kaladp0020s0056, Kaladp0020s0066, Kaladp0020s0082, Kaladp0020s0083, Kaladp0020s0131, Kaladp0020s0163, Kaladp0020s0183, Kaladp0020s0185, Kaladp0020s0199, Kaladp0020s0208, Kaladp0020s0212, Kaladp0020s0214,
Kaladp0020s0226, Kaladp0021s0009, Kaladp0021s0084, Kaladp0021s0100, Kaladp0022s0002, Kaladp0022s0015, Kaladp0022s0021, Kaladp0022s0058, Kaladp0022s0086, Kaladp0022s0092, Kaladp0022s0106, Kaladp0022s0107, Kaladp0022s0125, Kaladp0022s0126, Kaladp0022s0154, Kaladp0022s0158, Kaladp0022s0168, Kaladp0022s0169, Kaladp0022s0187, Kaladp0022s0210, Kaladp0022s0224, Kaladp0022s0227, Kaladp0022s0228, Kaladp0023s0002, Kaladp0023s0027,
Kaladp0023s0032, Kaladp0023s0043, Kaladp0024s0002, Kaladp0024s0006, Kaladp0024s0020, Kaladp0024s0043, Kaladp0024s0056, Kaladp0024s0067, Kaladp0024s0098, Kaladp0024s0099, Kaladp0024s0141, Kaladp0024s0158, Kaladp0024s0306, Kaladp0024s0309, Kaladp0024s0317, Kaladp0024s0330, Kaladp0024s0338, Kaladp0024s0354, Kaladp0024s0358, Kaladp0024s0384, Kaladp0024s0403, Kaladp0024s0410, Kaladp0024s0420, Kaladp0024s0433, Kaladp0024s0442,
Kaladp0024s0463, Kaladp0024s0475, Kaladp0024s0478, Kaladp0024s0496, Kaladp0024s0536, Kaladp0024s0549, Kaladp0024s0592, Kaladp0024s0616, Kaladp0024s0626, Kaladp0024s0629, Kaladp0024s0694, Kaladp0024s0721, Kaladp0024s0780, Kaladp0024s0786, Kaladp0024s0796, Kaladp0024s0802, Kaladp0024s0824, Kaladp0024s0829, Kaladp0024s0891, Kaladp0024s0941, Kaladp0024s0953, Kaladp0024s0977, Kaladp0024s0998, Kaladp0025s0031, Kaladp0025s0041,
Kaladp0026s0039, Kaladp0026s0040, Kaladp0026s0064, Kaladp0026s0086, Kaladp0026s0148, Kaladp0026s0167, Kaladp0027s0035, Kaladp0027s0043, Kaladp0027s0085, Kaladp0028s0015, Kaladp0028s0036, Kaladp0028s0042, Kaladp0028s0071, Kaladp0028s0090, Kaladp0029s0042, Kaladp0029s0106, Kaladp0029s0118, Kaladp0029s0124, Kaladp0030s0027, Kaladp0030s0029, Kaladp0030s0060, Kaladp0030s0087, Kaladp0030s0091, Kaladp0030s0106, Kaladp0030s0108,
Kaladp0030s0113, Kaladp0030s0142, Kaladp0031s0014, Kaladp0031s0062, Kaladp0031s0089, Kaladp0031s0090, Kaladp0031s0099, Kaladp0031s0121, Kaladp0031s0123, Kaladp0031s0127, Kaladp0031s0129, Kaladp0031s0140, Kaladp0031s0149, Kaladp0032s0044, Kaladp0032s0049, Kaladp0032s0082, Kaladp0032s0132, Kaladp0032s0133, Kaladp0032s0136, Kaladp0032s0164, Kaladp0032s0171, Kaladp0032s0207, Kaladp0032s0213, Kaladp0032s0219, Kaladp0032s0284,
Kaladp0032s0352, Kaladp0032s0359, Kaladp0032s0379, Kaladp0032s0382, Kaladp0032s0450, Kaladp0033s0101, Kaladp0033s0115, Kaladp0033s0182, Kaladp0033s0219, Kaladp0033s0224, Kaladp0033s0251, Kaladp0033s0275, Kaladp0033s0307, Kaladp0033s0312, Kaladp0034s0003, Kaladp0034s0022, Kaladp0034s0059, Kaladp0034s0086, Kaladp0034s0089, Kaladp0034s0117, Kaladp0034s0120, Kaladp0034s0125, Kaladp0034s0149, Kaladp0034s0150, Kaladp0034s0189,
Kaladp0034s0199, Kaladp0034s0239, Kaladp0035s0020, Kaladp0035s0021, Kaladp0035s0065, Kaladp0035s0080, Kaladp0035s0081, Kaladp0036s0031, Kaladp0036s0043, Kaladp0036s0058, Kaladp0036s0083, Kaladp0036s0091, Kaladp0036s0092, Kaladp0036s0108, Kaladp0036s0121, Kaladp0036s0131, Kaladp0036s0165, Kaladp0036s0167, Kaladp0036s0174, Kaladp0036s0179, Kaladp0036s0191, Kaladp0036s0195, Kaladp0036s0196, Kaladp0036s0232, Kaladp0036s0242,
Kaladp0036s0243, Kaladp0036s0247, Kaladp0036s0300, Kaladp0036s0305, Kaladp0036s0316, Kaladp0037s0031, Kaladp0037s0034, Kaladp0037s0037, Kaladp0037s0054, Kaladp0037s0060, Kaladp0037s0071, Kaladp0037s0072, Kaladp0037s0118, Kaladp0037s0141, Kaladp0037s0176, Kaladp0037s0178, Kaladp0037s0179, Kaladp0037s0204, Kaladp0037s0207, Kaladp0037s0217, Kaladp0037s0218, Kaladp0037s0231, Kaladp0037s0245, Kaladp0037s0251, Kaladp0037s0252,
Kaladp0037s0274, Kaladp0037s0294, Kaladp0037s0300, Kaladp0037s0352, Kaladp0037s0361, Kaladp0037s0413, Kaladp0037s0423, Kaladp0037s0434, Kaladp0037s0436, Kaladp0037s0486, Kaladp0037s0513, Kaladp0037s0519, Kaladp0037s0527, Kaladp0037s0532, Kaladp0038s0016, Kaladp0038s0028, Kaladp0038s0044, Kaladp0038s0047, Kaladp0038s0064, Kaladp0038s0067, Kaladp0038s0082, Kaladp0038s0131, Kaladp0039s0011, Kaladp0039s0015, Kaladp0039s0022,
Kaladp0039s0028, Kaladp0039s0051, Kaladp0039s0100, Kaladp0039s0105, Kaladp0039s0134, Kaladp0039s0145, Kaladp0039s0156, Kaladp0039s0158, Kaladp0039s0172, Kaladp0039s0175, Kaladp0039s0200, Kaladp0039s0270, Kaladp0039s0278, Kaladp0039s0294, Kaladp0039s0310, Kaladp0039s0327, Kaladp0039s0328, Kaladp0039s0359, Kaladp0039s0363, Kaladp0039s0374, Kaladp0039s0388, Kaladp0039s0417, Kaladp0039s0458, Kaladp0039s0459, Kaladp0039s0477,
Kaladp0039s0489, Kaladp0039s0502, Kaladp0039s0506, Kaladp0039s0613, Kaladp0039s0626, Kaladp0039s0643, Kaladp0039s0649, Kaladp0039s0670, Kaladp0039s0671, Kaladp0039s0713, Kaladp0039s0768, Kaladp0040s0014, Kaladp0040s0020, Kaladp0040s0029, Kaladp0040s0072, Kaladp0040s0096, Kaladp0040s0137, Kaladp0040s0177, Kaladp0040s0188, Kaladp0040s0201, Kaladp0040s0211, Kaladp0040s0213, Kaladp0040s0215, Kaladp0040s0262, Kaladp0040s0298,
Kaladp0040s0364, Kaladp0040s0365, Kaladp0040s0371, Kaladp0040s0388, Kaladp0040s0405, Kaladp0040s0417, Kaladp0040s0433, Kaladp0040s0471, Kaladp0040s0472, Kaladp0040s0491, Kaladp0040s0494, Kaladp0040s0625, Kaladp0040s0658, Kaladp0040s0667, Kaladp0040s0687, Kaladp0040s0706, Kaladp0040s0723, Kaladp0040s0730, Kaladp0041s0004, Kaladp0042s0021, Kaladp0042s0042, Kaladp0042s0055, Kaladp0042s0075, Kaladp0042s0100, Kaladp0042s0108,
Kaladp0042s0136, Kaladp0042s0167, Kaladp0042s0223, Kaladp0042s0243, Kaladp0042s0259, Kaladp0042s0349, Kaladp0042s0363, Kaladp0042s0367, Kaladp0042s0373, Kaladp0042s0395, Kaladp0043s0005, Kaladp0043s0026, Kaladp0043s0079, Kaladp0043s0082, Kaladp0043s0096, Kaladp0043s0139, Kaladp0043s0157, Kaladp0043s0183, Kaladp0043s0218, Kaladp0043s0256, Kaladp0043s0300, Kaladp0043s0306, Kaladp0044s0011, Kaladp0044s0021, Kaladp0044s0027,
Kaladp0044s0028, Kaladp0044s0030, Kaladp0044s0045, Kaladp0044s0088, Kaladp0044s0096, Kaladp0044s0101, Kaladp0045s0008, Kaladp0045s0040, Kaladp0045s0061, Kaladp0045s0081, Kaladp0045s0083, Kaladp0045s0087, Kaladp0045s0114, Kaladp0045s0133, Kaladp0045s0139, Kaladp0045s0173, Kaladp0045s0181, Kaladp0045s0219, Kaladp0045s0227, Kaladp0045s0285, Kaladp0045s0307, Kaladp0045s0326, Kaladp0045s0384, Kaladp0045s0396, Kaladp0045s0399,
Kaladp0045s0415, Kaladp0045s0418, Kaladp0045s0439, Kaladp0045s0500, Kaladp0045s0509, Kaladp0045s0527, Kaladp0046s0003, Kaladp0046s0018, Kaladp0046s0019, Kaladp0046s0020, Kaladp0046s0022, Kaladp0046s0068, Kaladp0046s0093, Kaladp0046s0117, Kaladp0046s0125, Kaladp0046s0153, Kaladp0046s0165, Kaladp0046s0197, Kaladp0046s0211, Kaladp0046s0214, Kaladp0046s0234, Kaladp0046s0261, Kaladp0046s0266, Kaladp0046s0271, Kaladp0046s0313,
Kaladp0046s0314, Kaladp0047s0012, Kaladp0047s0013, Kaladp0047s0017, Kaladp0047s0026, Kaladp0047s0040, Kaladp0047s0120, Kaladp0047s0165, Kaladp0047s0214, Kaladp0047s0215, Kaladp0047s0219, Kaladp0047s0228, Kaladp0047s0237, Kaladp0048s0023, Kaladp0048s0035, Kaladp0048s0069, Kaladp0048s0179, Kaladp0048s0262, Kaladp0048s0298, Kaladp0048s0317, Kaladp0048s0327, Kaladp0048s0330, Kaladp0048s0354, Kaladp0048s0372, Kaladp0048s0373,
Kaladp0048s0388, Kaladp0048s0420, Kaladp0048s0447, Kaladp0048s0464, Kaladp0048s0482, Kaladp0048s0489, Kaladp0048s0501, Kaladp0048s0620, Kaladp0048s0622, Kaladp0048s0634, Kaladp0048s0690, Kaladp0048s0725, Kaladp0048s0737, Kaladp0048s0740, Kaladp0048s0749, Kaladp0048s0759, Kaladp0048s0781, Kaladp0048s0817, Kaladp0048s0824, Kaladp0048s0858, Kaladp0048s0874, Kaladp0048s0895, Kaladp0048s0898, Kaladp0048s0899, Kaladp0048s0930,
Kaladp0049s0043, Kaladp0049s0055, Kaladp0049s0064, Kaladp0049s0065, Kaladp0050s0002, Kaladp0050s0036, Kaladp0050s0084, Kaladp0050s0088, Kaladp0050s0102, Kaladp0050s0105, Kaladp0050s0108, Kaladp0050s0111, Kaladp0050s0153, Kaladp0050s0166, Kaladp0050s0189, Kaladp0050s0225, Kaladp0050s0227, Kaladp0050s0238, Kaladp0050s0244, Kaladp0050s0291, Kaladp0050s0309, Kaladp0050s0333, Kaladp0050s0349, Kaladp0051s0037, Kaladp0051s0044,
Kaladp0051s0048, Kaladp0051s0063, Kaladp0051s0066, Kaladp0052s0003, Kaladp0052s0021, Kaladp0053s0007, Kaladp0053s0016, Kaladp0053s0070, Kaladp0053s0112, Kaladp0053s0114, Kaladp0053s0140, Kaladp0053s0192, Kaladp0053s0198, Kaladp0053s0208, Kaladp0053s0219, Kaladp0053s0272, Kaladp0053s0338, Kaladp0053s0353, Kaladp0053s0361, Kaladp0053s0373, Kaladp0053s0402, Kaladp0053s0493, Kaladp0053s0541, Kaladp0053s0578, Kaladp0053s0595,
Kaladp0053s0600, Kaladp0053s0624, Kaladp0053s0626, Kaladp0053s0637, Kaladp0053s0639, Kaladp0053s0658, Kaladp0053s0700, Kaladp0054s0025, Kaladp0054s0026, Kaladp0054s0041, Kaladp0055s0020, Kaladp0055s0050, Kaladp0055s0055, Kaladp0055s0062, Kaladp0055s0066, Kaladp0055s0089, Kaladp0055s0108, Kaladp0055s0111, Kaladp0055s0146, Kaladp0055s0158, Kaladp0055s0181, Kaladp0055s0188, Kaladp0055s0189, Kaladp0055s0199, Kaladp0055s0239,
Kaladp0055s0247, Kaladp0055s0248, Kaladp0055s0310, Kaladp0055s0326, Kaladp0055s0327, Kaladp0055s0375, Kaladp0055s0388, Kaladp0055s0434, Kaladp0055s0440, Kaladp0055s0463, Kaladp0055s0472, Kaladp0055s0473, Kaladp0055s0502, Kaladp0055s0508, Kaladp0055s0537, Kaladp0055s0542, Kaladp0055s0553, Kaladp0055s0560, Kaladp0055s0561, Kaladp0056s0012, Kaladp0056s0017, Kaladp0056s0027, Kaladp0056s0029, Kaladp0056s0044, Kaladp0056s0074,
Kaladp0056s0085, Kaladp0056s0097, Kaladp0056s0104, Kaladp0056s0109, Kaladp0056s0121, Kaladp0056s0139, Kaladp0056s0154, Kaladp0057s0007, Kaladp0057s0051, Kaladp0057s0128, Kaladp0057s0144, Kaladp0057s0147, Kaladp0058s0014, Kaladp0058s0050, Kaladp0058s0097, Kaladp0058s0098, Kaladp0058s0100, Kaladp0058s0101, Kaladp0058s0105, Kaladp0058s0111, Kaladp0058s0124, Kaladp0058s0127, Kaladp0058s0201, Kaladp0058s0216, Kaladp0058s0272,
Kaladp0058s0347, Kaladp0058s0349, Kaladp0058s0350, Kaladp0058s0369, Kaladp0058s0453, Kaladp0058s0467, Kaladp0058s0493, Kaladp0058s0494, Kaladp0058s0518, Kaladp0058s0520, Kaladp0058s0532, Kaladp0058s0534, Kaladp0058s0543, Kaladp0059s0027, Kaladp0059s0029, Kaladp0059s0045, Kaladp0059s0046, Kaladp0059s0052, Kaladp0059s0053, Kaladp0059s0096, Kaladp0059s0104, Kaladp0059s0105, Kaladp0059s0127, Kaladp0059s0138, Kaladp0059s0153,
Kaladp0059s0154, Kaladp0059s0180, Kaladp0059s0186, Kaladp0059s0202, Kaladp0059s0206, Kaladp0059s0214, Kaladp0059s0242, Kaladp0059s0244, Kaladp0059s0281, Kaladp0059s0290, Kaladp0059s0292, Kaladp0059s0306, Kaladp0059s0333, Kaladp0059s0348, Kaladp0060s0002, Kaladp0060s0013, Kaladp0060s0024, Kaladp0060s0052, Kaladp0060s0054, Kaladp0060s0065, Kaladp0060s0066, Kaladp0060s0080, Kaladp0060s0089, Kaladp0060s0100, Kaladp0060s0135,
Kaladp0060s0182, Kaladp0060s0185, Kaladp0060s0217, Kaladp0060s0224, Kaladp0060s0250, Kaladp0060s0286, Kaladp0060s0310, Kaladp0060s0311, Kaladp0060s0315, Kaladp0060s0319, Kaladp0060s0329, Kaladp0060s0335, Kaladp0060s0346, Kaladp0060s0349, Kaladp0060s0363, Kaladp0060s0390, Kaladp0060s0416, Kaladp0060s0424, Kaladp0061s0015, Kaladp0061s0032, Kaladp0061s0034, Kaladp0061s0109, Kaladp0061s0111, Kaladp0061s0141, Kaladp0061s0156,
Kaladp0061s0159, Kaladp0061s0165, Kaladp0062s0048, Kaladp0062s0074, Kaladp0062s0076, Kaladp0062s0095, Kaladp0062s0100, Kaladp0062s0116, Kaladp0062s0135, Kaladp0062s0173, Kaladp0062s0224, Kaladp0063s0025, Kaladp0063s0037, Kaladp0063s0057, Kaladp0064s0009, Kaladp0064s0022, Kaladp0064s0060, Kaladp0064s0094, Kaladp0064s0103, Kaladp0065s0020, Kaladp0065s0027, Kaladp0065s0031, Kaladp0066s0005, Kaladp0066s0009, Kaladp0066s0010,
Kaladp0066s0021, Kaladp0066s0026, Kaladp0066s0030, Kaladp0066s0056, Kaladp0066s0071, Kaladp0066s0097, Kaladp0067s0022, Kaladp0067s0079, Kaladp0067s0119, Kaladp0067s0120, Kaladp0067s0135, Kaladp0067s0152, Kaladp0067s0206, Kaladp0067s0218, Kaladp0067s0224, Kaladp0067s0229, Kaladp0067s0243, Kaladp0067s0247, Kaladp0067s0301, Kaladp0068s0014, Kaladp0068s0058, Kaladp0068s0068, Kaladp0068s0102, Kaladp0068s0124, Kaladp0068s0129,
Kaladp0068s0155, Kaladp0068s0169, Kaladp0068s0203, Kaladp0068s0228, Kaladp0068s0236, Kaladp0068s0281, Kaladp0068s0308, Kaladp0068s0350, Kaladp0068s0354, Kaladp0068s0373, Kaladp0068s0375, Kaladp0069s0004, Kaladp0069s0015, Kaladp0069s0030, Kaladp0069s0084, Kaladp0069s0106, Kaladp0070s0008, Kaladp0070s0014, Kaladp0070s0019, Kaladp0070s0043, Kaladp0070s0120, Kaladp0070s0142, Kaladp0070s0181, Kaladp0071s0030, Kaladp0071s0045,
Kaladp0071s0099, Kaladp0071s0117, Kaladp0071s0193, Kaladp0071s0231, Kaladp0071s0247, Kaladp0071s0254, Kaladp0071s0269, Kaladp0071s0276, Kaladp0071s0283, Kaladp0071s0288, Kaladp0071s0294, Kaladp0071s0304, Kaladp0071s0310, Kaladp0071s0311, Kaladp0071s0363, Kaladp0071s0368, Kaladp0071s0374, Kaladp0071s0403, Kaladp0071s0453, Kaladp0071s0468, Kaladp0072s0023, Kaladp0072s0027, Kaladp0072s0028, Kaladp0072s0034, Kaladp0072s0049,
Kaladp0072s0053, Kaladp0073s0032, Kaladp0073s0063, Kaladp0074s0012, Kaladp0074s0046, Kaladp0075s0036, Kaladp0075s0048, Kaladp0075s0058, Kaladp0076s0081, Kaladp0076s0094, Kaladp0076s0095, Kaladp0076s0109, Kaladp0076s0111, Kaladp0076s0120, Kaladp0076s0134, Kaladp0076s0141, Kaladp0076s0147, Kaladp0076s0153, Kaladp0076s0156, Kaladp0076s0161, Kaladp0076s0195, Kaladp0076s0201, Kaladp0076s0250, Kaladp0076s0275, Kaladp0076s0336,
Kaladp0076s0352, Kaladp0076s0354, Kaladp0076s0358, Kaladp0076s0378, Kaladp0076s0379, Kaladp0078s0008, Kaladp0078s0022, Kaladp0079s0030, Kaladp0079s0071, Kaladp0079s0073, Kaladp0079s0074, Kaladp0079s0120, Kaladp0079s0152, Kaladp0079s0158, Kaladp0080s0006, Kaladp0080s0036, Kaladp0080s0040, Kaladp0080s0054, Kaladp0080s0097, Kaladp0080s0106, Kaladp0080s0114, Kaladp0080s0122, Kaladp0080s0134, Kaladp0080s0162, Kaladp0081s0031,
Kaladp0081s0093, Kaladp0081s0097, Kaladp0081s0128, Kaladp0081s0163, Kaladp0081s0223, Kaladp0081s0288, Kaladp0081s0309, Kaladp0081s0350, Kaladp0081s0378, Kaladp0081s0401, Kaladp0081s0412, Kaladp0082s0040, Kaladp0082s0048, Kaladp0082s0051, Kaladp0082s0054, Kaladp0082s0072, Kaladp0082s0099, Kaladp0082s0108, Kaladp0082s0136, Kaladp0082s0172, Kaladp0082s0216, Kaladp0083s0014, Kaladp0083s0021, Kaladp0083s0048, Kaladp0083s0049,
Kaladp0083s0056, Kaladp0083s0069, Kaladp0083s0073, Kaladp0083s0080, Kaladp0084s0014, Kaladp0084s0024, Kaladp0084s0032, Kaladp0084s0050, Kaladp0084s0056, Kaladp0084s0065, Kaladp0084s0077, Kaladp0084s0098, Kaladp0085s0026, Kaladp0085s0058, Kaladp0085s0084, Kaladp0085s0114, Kaladp0085s0132, Kaladp0085s0136, Kaladp0085s0137, Kaladp0085s0148, Kaladp0086s0008, Kaladp0086s0012, Kaladp0087s0020, Kaladp0087s0024, Kaladp0087s0032,
Kaladp0087s0039, Kaladp0087s0040, Kaladp0087s0104, Kaladp0087s0105, Kaladp0087s0113, Kaladp0087s0137, Kaladp0087s0152, Kaladp0088s0015, Kaladp0088s0027, Kaladp0088s0048, Kaladp0088s0062, Kaladp0088s0070, Kaladp0088s0081, Kaladp0088s0103, Kaladp0089s0014, Kaladp0089s0018, Kaladp0089s0033, Kaladp0089s0064, Kaladp0089s0103, Kaladp0090s0003, Kaladp0090s0006, Kaladp0090s0047, Kaladp0090s0055, Kaladp0090s0067, Kaladp0090s0071,
Kaladp0090s0077, Kaladp0090s0085, Kaladp0091s0026, Kaladp0091s0031, Kaladp0091s0037, Kaladp0091s0043, Kaladp0091s0090, Kaladp0091s0130, Kaladp0091s0131, Kaladp0091s0137, Kaladp0091s0172, Kaladp0092s0022, Kaladp0092s0102, Kaladp0092s0110, Kaladp0092s0122, Kaladp0092s0164, Kaladp0092s0190, Kaladp0092s0191, Kaladp0092s0204, Kaladp0092s0209, Kaladp0093s0030, Kaladp0093s0063, Kaladp0093s0066, Kaladp0093s0087, Kaladp0093s0100,
Kaladp0093s0114, Kaladp0093s0138, Kaladp0093s0147, Kaladp0093s0170, Kaladp0093s0177, Kaladp0093s0179, Kaladp0094s0111, Kaladp0094s0122, Kaladp0094s0126, Kaladp0094s0142, Kaladp0095s0014, Kaladp0095s0024, Kaladp0095s0036, Kaladp0095s0067, Kaladp0095s0079, Kaladp0095s0105, Kaladp0095s0111, Kaladp0095s0138, Kaladp0095s0154, Kaladp0095s0174, Kaladp0095s0200, Kaladp0095s0209, Kaladp0095s0228, Kaladp0095s0235, Kaladp0095s0238,
Kaladp0095s0253, Kaladp0095s0279, Kaladp0095s0310, Kaladp0095s0312, Kaladp0095s0336, Kaladp0095s0342, Kaladp0095s0414, Kaladp0095s0419, Kaladp0095s0501, Kaladp0095s0529, Kaladp0095s0555, Kaladp0095s0575, Kaladp0095s0593, Kaladp0095s0627, Kaladp0095s0644, Kaladp0095s0646, Kaladp0095s0656, Kaladp0095s0685, Kaladp0095s0707, Kaladp0095s0733, Kaladp0095s0775, Kaladp0095s0800, Kaladp0095s0806, Kaladp0096s0012, Kaladp0096s0014,
Kaladp0096s0054, Kaladp0096s0082, Kaladp0096s0085, Kaladp0096s0116, Kaladp0096s0126, Kaladp0096s0127, Kaladp0096s0152, Kaladp0098s0022, Kaladp0098s0046, Kaladp0098s0082, Kaladp0098s0104, Kaladp0098s0106, Kaladp0098s0127, Kaladp0098s0163, Kaladp0098s0168, Kaladp0098s0179, Kaladp0098s0199, Kaladp0098s0215, Kaladp0098s0235, Kaladp0098s0247, Kaladp0099s0007, Kaladp0099s0054, Kaladp0099s0066, Kaladp0099s0069, Kaladp0099s0075,
Kaladp0099s0092, Kaladp0099s0099, Kaladp0100s0015, Kaladp0100s0020, Kaladp0100s0023, Kaladp0100s0045, Kaladp0100s0046, Kaladp0100s0047, Kaladp0100s0049, Kaladp0100s0057, Kaladp0100s0058, Kaladp0100s0082, Kaladp0100s0105, Kaladp0100s0112, Kaladp0100s0113, Kaladp0100s0116, Kaladp0100s0119, Kaladp0101s0003, Kaladp0101s0009, Kaladp0101s0018, Kaladp0101s0021, Kaladp0101s0026, Kaladp0101s0045, Kaladp0101s0046, Kaladp0101s0072,
Kaladp0101s0114, Kaladp0101s0134, Kaladp0101s0169, Kaladp0101s0237, Kaladp0101s0249, Kaladp0102s0041, Kaladp0102s0087, Kaladp0102s0103, Kaladp0102s0121, Kaladp0102s0125, Kaladp0102s0131, Kaladp0102s0155, Kaladp0103s0002, Kaladp0103s0011, Kaladp0110s0003, Kaladp0110s0006, Kaladp0162s0001, Kaladp0168s0003, Kaladp0172s0017, Kaladp0172s0034, Kaladp0172s0037, Kaladp0188s0003, Kaladp0192s0007, Kaladp0192s0023, Kaladp0192s0029,
Kaladp0195s0005, Kaladp0201s0006, Kaladp0201s0007, Kaladp0203s0001, Kaladp0208s0004, Kaladp0208s0015, Kaladp0208s0016, Kaladp0227s0001, Kaladp0234s0001, Kaladp0249s0001, Kaladp0249s0002, Kaladp0250s0004, Kaladp0254s0008, Kaladp0255s0002, Kaladp0262s0028, Kaladp0278s0020, Kaladp0278s0028, Kaladp0278s0045, Kaladp0297s0002, Kaladp0300s0006, Kaladp0302s0001, Kaladp0310s0001, Kaladp0316s0004, Kaladp0326s0002, Kaladp0351s0014,
Kaladp0351s0028, Kaladp0364s0001, Kaladp0369s0001, Kaladp0375s0007, Kaladp0392s0002, Kaladp0395s0005, Kaladp0395s0011, Kaladp0395s0012, Kaladp0413s0001, Kaladp0418s0006, Kaladp0418s0013, Kaladp0418s0028, Kaladp0418s0034, Kaladp0427s0003, Kaladp0433s0003, Kaladp0442s0002, Kaladp0442s0048, Kaladp0443s0001, Kaladp0457s0018, Kaladp0457s0026, Kaladp0472s0030, Kaladp0472s0036, Kaladp0475s0004, Kaladp0475s0005, Kaladp0481s0005,
Kaladp0487s0003, Kaladp0488s0026, Kaladp0488s0029, Kaladp0496s0019, Kaladp0499s0003, Kaladp0500s0001, Kaladp0515s0003, Kaladp0515s0024, Kaladp0515s0027, Kaladp0515s0037, Kaladp0515s0076, Kaladp0515s0083, Kaladp0515s0100, Kaladp0515s0101, Kaladp0515s0123, Kaladp0515s0130, Kaladp0515s0131, Kaladp0515s0145, Kaladp0515s0155, Kaladp0515s0219, Kaladp0538s0002, Kaladp0539s0002, Kaladp0543s0004, Kaladp0550s0013, Kaladp0550s0018,
Kaladp0550s0021, Kaladp0550s0041, Kaladp0550s0042, Kaladp0550s0055, Kaladp0550s0074, Kaladp0550s0075, Kaladp0574s0008, Kaladp0577s0027, Kaladp0589s0011, Kaladp0606s0002, Kaladp0606s0011, Kaladp0606s0013, Kaladp0607s0014, Kaladp0607s0036, Kaladp0607s0042, Kaladp0607s0052, Kaladp0609s0001, Kaladp0630s0033, Kaladp0630s0051, Kaladp0630s0060, Kaladp0666s0012, Kaladp0673s0003, Kaladp0674s0041, Kaladp0674s0055, Kaladp0674s0111,
Kaladp0746s0005, Kaladp0747s0011, Kaladp0747s0021, Kaladp0748s0026, Kaladp0761s0001, Kaladp0761s0002, Kaladp0766s0001, Kaladp0779s0008, Kaladp0791s0005, Kaladp0803s0002, Kaladp0807s0003, Kaladp0808s0021, Kaladp0808s0027, Kaladp0808s0031, Kaladp0808s0035, Kaladp0808s0043, Kaladp0808s0046, Kaladp0809s0050, Kaladp0809s0072, Kaladp0809s0098, Kaladp0809s0125, Kaladp0809s0126, Kaladp0822s0015, Kaladp0824s0016, Kaladp0824s0023,
Kaladp0824s0031, Kaladp0824s0033, Kaladp0840s0004, Kaladp0842s0001, Kaladp0844s0010, Kaladp0844s0018, Kaladp0863s0012, Kaladp0865s0003, Kaladp0865s0007, Kaladp0872s0006, Kaladp0872s0007, Kaladp0872s0011, Kaladp0872s0035, Kaladp0878s0012, Kaladp0878s0026, Kaladp0878s0050, Kaladp0891s0008, Kaladp0902s0012, Kaladp0902s0018, Kaladp0912s0003, Kaladp0912s0014, Kaladp0926s0012, Kaladp0953s0002, Kaladp0958s0003, Kaladp0964s0033,
Kaladp0964s0034, Kaladp0964s0037, Kaladp0967s0013, Kaladp0972s0008, Kaladp0972s0020, Kaladp0972s0021, Kaladp1006s0013, Kaladp1006s0019, Kaladp1006s0020, Kaladp1006s0023, Kaladp1006s0031, Kaladp1038s0011, Kaladp1040s0001, Kaladp1071s0001, Kaladp1071s0003, Kaladp1071s0012, Kaladp1071s0018, Kaladp1112s0001, Kaladp1129s0019, Kaladp1129s0023, Kaladp1141s0007, Kaladp1141s0008, Kaladp1183s0003, Kaladp1207s0006, Kaladp1217s0001,
Kaladp1221s0029, Kaladp1221s0045, Kaladp1222s0039, Kaladp1228s0001, Kaladp1228s0010, Kaladp1244s0002, Kaladp1246s0021, Kaladp1262s0006, Kaladp1275s0003, Kaladp1284s0005, Kaladp1295s0018, Kaladp1295s0028, Kaladp1304s0009, Kaladp1304s0016, Kaladp1310s0004, Kaladp1314s0011, Kaladp1314s0015, Kaladp1319s0008, Kaladp1319s0010, Kaladp1319s0014, Kaladp1319s0020, Kaladp1319s0035, Kaladp1319s0040, Kaladp1319s0044, Kaladp1324s0028
